# Protein biosynthesis > ribosome biogenesis > large ribosomal subunit (LSU) > LSU proteome > component RPL24

Organism: Acer truncatum
Source: MapMan bin assignment (PLAZA 5.0)

Genes assigned to this bin (2):
- Atru.chr8.1629
- Atru.chr2.3627

Identifier: 17.1.2.1.25
Parent bin: Protein biosynthesis > ribosome biogenesis > large ribosomal subunit (LSU) > LSU proteome
